# Porphyrin metabolism - Croceicoccus naphthovorans
KEGG pathway cna00860
Organism: Croceicoccus naphthovorans (Prokaryotes > Bacteria > Alphaproteobacteria > Croceicoccus)
The steps and any description are KEGG's general ones. This genome's genes are matched to them by orthology.
Only part of this genome's gene assignments is listed here.
Class: Metabolism > Metabolism of cofactors and vitamins

Porphyrins are a group of chemical compounds with the backbone ring structure consisting of four linked pyrrole units. Metal complexes of porphyrins, as well as those of corrinoids with the one-carbon shorter ring structure, play important biological roles. They include iron-containing heme, magnesium-containing chlorophyll, nickel-containing coenzyme F430 and cobalt-containing cobamide (such as vitamin B12 coenzyme) as shown in this map.

## Cobalamin biosynthesis, cobyrinate a,c-diamide => cobalamin (module M00122, complete in this genome)
(1) Cob(II)yrinate a,c diamide => Adenosyl cobyrinate a,c diamide. 2 ATP + 2 Cob(II)yrinate a,c diamide + [Reduced NADPH---hemoprotein reductase] <=> 2 Triphosphate + 2 Adenosyl cobyrinate a,c diamide + [Oxidized NADPH---hemoprotein reductase] (R12184, EC 2.5.1.17). Catalysed by cob(I)alamin adenosyltransferase: AB433_01810; cob(I)alamin adenosyltransferase: AB433_08310.
(2) Adenosyl cobyrinate a,c diamide => Adenosyl cobyrinate hexaamide. Adenosyl cobyrinate a,c diamide + 4 L-Glutamine + 4 ATP + 4 H2O <=> Adenosyl cobyrinate hexaamide + 4 L-Glutamate + 4 Orthophosphate + 4 ADP (R05225, EC 6.3.5.10). Catalysed by adenosylcobyric acid synthase: AB433_08355.
(3) Adenosyl cobyrinate hexaamide => Adenosyl cobinamide. ATP + Adenosyl cobyrinate hexaamide + (R)-1-Aminopropan-2-ol <=> ADP + Orthophosphate + Adenosyl cobinamide (R07302, EC 6.3.1.10). Catalysed by adenosylcobinamide-phosphate synthase: AB433_08350.
(4) Adenosyl cobinamide => Adenosyl cobinamide phosphate. Adenosyl cobinamide + ATP <=> Adenosyl cobinamide phosphate + ADP (R05221, EC 2.7.1.156). Catalysed by adenosylcobinamide kinase / adenosylcobinamide-phosphate guanylyltransferase: AB433_08360. Alternatively: Adenosyl cobinamide + GTP <=> Adenosyl cobinamide phosphate + GDP (R06558, EC 2.7.1.156). Catalysed by adenosylcobinamide kinase / adenosylcobinamide-phosphate guanylyltransferase: AB433_08360.
* Alternative to steps 3-4: Adenosyl cobyrinate hexaamide => Adenosyl cobinamide phosphate. Adenosyl cobyrinate hexaamide + D-1-Aminopropan-2-ol O-phosphate + ATP <=> Adenosyl cobinamide phosphate + ADP + Orthophosphate (R06529, EC 6.3.1.10). Catalysed by adenosylcobinamide-phosphate synthase: AB433_08350.
(5) Adenosyl cobinamide phosphate => Adenosine-GDP-cobinamide. Adenosyl cobinamide phosphate + GTP <=> Adenosine-GDP-cobinamide + Diphosphate (R05222, EC 2.7.7.62). Catalysed by adenosylcobinamide kinase / adenosylcobinamide-phosphate guanylyltransferase: AB433_08360.
(6) New starting compound: Dimethylbenzimidazole => N1-(5-Phospho-alpha-D-ribosyl)-5,6-dimethylbenzimidazole. Nicotinate D-ribonucleotide + Dimethylbenzimidazole <=> Nicotinate + N1-(5-Phospho-alpha-D-ribosyl)-5,6-dimethylbenzimidazole + H+ (R04148, EC 2.4.2.21). Catalysed by nicotinate-nucleotide--dimethylbenzimidazole phosphoribosyltransferase: AB433_08330.
(7) N1-(5-Phospho-alpha-D-ribosyl)-5,6-dimethylbenzimidazole => alpha-Ribazole. N1-(5-Phospho-alpha-D-ribosyl)-5,6-dimethylbenzimidazole + H2O <=> alpha-Ribazole + Orthophosphate (R04594, EC 3.1.3.73). Catalysed by alpha-ribazole phosphatase: AB433_08335.
(8) Adenosine-GDP-cobinamide + alpha-Ribazole => Cobamide coenzyme. Cobamide coenzyme + GMP <=> Adenosine-GDP-cobinamide + alpha-Ribazole (R05223, EC 2.7.8.26). Catalysed by adenosylcobinamide-GDP ribazoletransferase: AB433_08340.

## Heme biosynthesis, plants and bacteria, glutamate => heme (module M00121, partly present)
(1) L-Glutamate => L-Glutamyl-tRNA(Glu). tRNA(Glu) + L-Glutamate + ATP <=> L-Glutamyl-tRNA(Glu) + Diphosphate + AMP (R05578, EC 6.1.1.17). Catalysed by glutamyl-tRNA synthetase: AB433_08180, AB433_14300.
(2) L-Glutamyl-tRNA(Glu) => (S)-4-Amino-5-oxopentanoate. Reaction R04109.
(3) (S)-4-Amino-5-oxopentanoate => 5-Aminolevulinate. Reaction R02272.
(4) 5-Aminolevulinate => Porphobilinogen. 2 5-Aminolevulinate <=> Porphobilinogen + 2 H2O (R00036, EC 4.2.1.24). Catalysed by porphobilinogen synthase: AB433_16465.
(5) Porphobilinogen => Hydroxymethylbilane. 4 Porphobilinogen + H2O <=> Hydroxymethylbilane + 4 Ammonia (R00084, EC 2.5.1.61). Catalysed by hydroxymethylbilane synthase: AB433_04040.
(6) Hydroxymethylbilane => Uroporphyrinogen III. Hydroxymethylbilane <=> Uroporphyrinogen III + H2O (R03165, EC 4.2.1.75). Catalysed by uroporphyrinogen-III synthase: AB433_04035.
(7) Uroporphyrinogen III => Coproporphyrinogen III. Uroporphyrinogen III <=> Coproporphyrinogen III + 4 CO2 (R03197, EC 4.1.1.37). Catalysed by uroporphyrinogen decarboxylase: AB433_16360.
(8) Coproporphyrinogen III => Protoporphyrinogen IX. Coproporphyrinogen III + Oxygen <=> Protoporphyrinogen IX + 2 CO2 + 2 H2O (R03220, EC 1.3.3.3). Catalysed by coproporphyrinogen III oxidase: AB433_09820. Alternatively: Coproporphyrinogen III + 2 S-Adenosyl-L-methionine <=> Protoporphyrinogen IX + 2 CO2 + 2 L-Methionine + 2 5'-Deoxyadenosine (R06895, EC 1.3.98.3). Catalysed by oxygen-independent coproporphyrinogen III oxidase: AB433_05250.
(9) Protoporphyrinogen IX => Protoporphyrin. Reaction R03222 or R09489 or R12605.
(10) Protoporphyrin => Heme. Protoporphyrin + Fe2+ <=> Heme + 2 H+ (R00310, EC 4.98.1.1). Catalysed by protoporphyrin/coproporphyrin ferrochelatase: hemH (AB433_01790).

## Siroheme biosynthesis, glutamyl-tRNA => siroheme (module M00846, partly present)
(1) L-Glutamyl-tRNA(Glu) => (S)-4-Amino-5-oxopentanoate. Reaction R04109.
(2) (S)-4-Amino-5-oxopentanoate => 5-Aminolevulinate. Reaction R02272.
(3) 5-Aminolevulinate => Porphobilinogen. Reaction R00036 (AB433_16465), as in step 4 of module M00121.
(4) Porphobilinogen => Hydroxymethylbilane. Reaction R00084 (AB433_04040), as in step 5 of module M00121.
(5) Hydroxymethylbilane => Uroporphyrinogen III. Reaction R03165 (AB433_04035), as in step 6 of module M00121.
(6) Uroporphyrinogen III => Precorrin 2. 2 S-Adenosyl-L-methionine + Uroporphyrinogen III <=> 2 S-Adenosyl-L-homocysteine + Precorrin 2 (R03194, EC 2.1.1.107). Catalysed by uroporphyrin-III C-methyltransferase / precorrin-2 dehydrogenase / sirohydrochlorin ferrochelatase: AB433_12265; uroporphyrin-III C-methyltransferase: AB433_01145, AB433_13095.
(7) Precorrin 2 => Sirohydrochlorin. Precorrin 2 + NAD+ <=> Sirohydrochlorin + NADH + H+ (R03947, EC 1.3.1.76). Catalysed by uroporphyrin-III C-methyltransferase / precorrin-2 dehydrogenase / sirohydrochlorin ferrochelatase: AB433_12265.
(8) Sirohydrochlorin => Siroheme. Siroheme + 2 H+ <=> Fe2+ + Sirohydrochlorin (R02864, EC 4.99.1.4). Catalysed by uroporphyrin-III C-methyltransferase / precorrin-2 dehydrogenase / sirohydrochlorin ferrochelatase: AB433_12265.

## Further reactions
* Cobyrinate => Cob(II)yrinate a,c diamide. Cobyrinate + 2 L-Glutamine + 2 ATP + 2 H2O <=> Cob(II)yrinate a,c diamide + 2 L-Glutamate + 2 ADP + 2 Orthophosphate (R05815, EC 6.3.5.11). Catalysed by cobyrinic acid a,c-diamide synthase: AB433_08305.
* Hydrogenobyrinate => Hydrogenobyrinate a,c diamide. Hydrogenobyrinate + 2 L-Glutamine + 2 ATP + 2 H2O <=> Hydrogenobyrinate a,c diamide + 2 Orthophosphate + 2 L-Glutamate + 2 ADP (R05224, EC 6.3.5.9). Catalysed by cobyrinic acid a,c-diamide synthase: AB433_08305.
* Hydrogenobyrinate a,c diamide => Cob(II)yrinate a,c diamide. Hydrogenobyrinate a,c diamide + Cobalt ion + ATP + H2O <=> Cob(II)yrinate a,c diamide + Orthophosphate + ADP + H+ (R05227, EC 6.6.1.2). Catalysed by cobaltochelatase CobS: AB433_03470; cobaltochelatase CobT: AB433_09380.
* Coproporphyrin III => Fe-coproporphyrin III. Fe-coproporphyrin III + 2 H+ <=> Coproporphyrin III + Fe2+ (R11329, EC 4.99.1.9). Catalysed by protoporphyrin/coproporphyrin ferrochelatase: hemH.
* Glycine => 5-Aminolevulinate. Succinyl-CoA + Glycine <=> 5-Aminolevulinate + CoA + CO2 (R00830, EC 2.3.1.37). Catalysed by 5-aminolevulinate synthase: AB433_11405.
* Cob(I)yrinate a,c diamide => Adenosyl cobyrinate a,c diamide. Cob(I)yrinate a,c diamide + ATP <=> Adenosyl cobyrinate a,c diamide + Triphosphate (R05220, EC 2.5.1.17). Catalysed by cob(I)alamin adenosyltransferase: AB433_01810; cob(I)alamin adenosyltransferase: AB433_08310.
* Uroporphyrinogen I => Coproporphyrinogen I. Uroporphyrinogen I <=> Coproporphyrinogen I + 4 CO2 (R04972, EC 4.1.1.37). Catalysed by uroporphyrinogen decarboxylase: AB433_16360.
* Fe2+ => Fe3+. Oxygen + 4 Fe2+ + 4 H+ <=> 4 Fe3+ + 2 H2O (R00078, EC 1.16.3.1). Catalysed by bacterioferritin: AB433_03265.
* Heme => Heme O. Heme + H2O + trans,trans-Farnesyl diphosphate <=> Heme O + Diphosphate (R07411, EC 2.5.1.141). Catalysed by heme o synthase: AB433_12215.
* Heme O => Heme A. Heme O + H2O + 2 Acceptor <=> Heme A + 2 Reduced acceptor (R07412, EC 1.17.99.9). Catalysed by heme a synthase: AB433_16125.
* Cob(I)alamin => Cobamide coenzyme. ATP + Cob(I)alamin <=> Triphosphate + Cobamide coenzyme (R01492, EC 2.5.1.17). Catalysed by cob(I)alamin adenosyltransferase: AB433_01810; cob(I)alamin adenosyltransferase: AB433_08310.
* Cobinamide => Adenosyl cobinamide. ATP + Cobinamide <=> Triphosphate + Adenosyl cobinamide (R07268, EC 2.5.1.17). Catalysed by cob(I)alamin adenosyltransferase: AB433_01810; cob(I)alamin adenosyltransferase: AB433_08310.

## Modules complete in this genome
* Cobalamin biosynthesis, cobyrinate a,c-diamide => cobalamin (M00122)
